Gluconeogenesis in Luteibacter anthropi

Class: Carbohydrate biosynthesis. Proteins placed by automatic annotation (unreviewed entries).

Member: phosphoenolpyruvate carboxykinase (GTP) (EC 4.1.1.32). Genes: pckG (HBF25_19695, A0A7X5ZK80)
  oxaloacetate + GTP = phosphoenolpyruvate + GDP + CO2 [RHEA:10388]
Member: pyruvate, water dikinase (EC 2.7.9.2). Genes: ppsA (HBF25_12050, A0A7X5UB55)
  pyruvate + ATP + H2O = phosphoenolpyruvate + AMP + phosphate + 2 H(+) [RHEA:11364]
Member: glucose-6-phosphate isomerase (EC 5.3.1.9). Genes: pgi (HBF25_15700, A0A7X5UCA4)
  alpha-D-glucose 6-phosphate = beta-D-fructose 6-phosphate [RHEA:11816]
Member: triose-phosphate isomerase (EC 5.3.1.1). Genes: tpiA (HBF25_11755, A0A7X5UAS2)
  D-glyceraldehyde 3-phosphate = dihydroxyacetone phosphate [RHEA:18585]
